Organism: Lactuca sativa
Source: MapMan bin assignment (PLAZA 5.0)

Substrate adaptor of SCF E3 ubiquitin ligase complex (3):
Lsat_1_v5_gn_3_106121, Lsat_1_v5_gn_8_68061, Lsat_1_v5_gn_7_54981

Regulator protein (2):
Lsat_1_v5_gn_6_101520, Lsat_1_v5_gn_9_42181

MapMan bin: External stimuli response > light > UV-A/blue light > zeitlupe-mediated photoperception
Identifier: 26.1.2.3
Parent bin: External stimuli response > light > UV-A/blue light
Child terms with annotated genes: External stimuli response > light > UV-A/blue light > zeitlupe-mediated photoperception > substrate adaptor of SCF E3 ubiquitin ligase complex (ADO) (3); External stimuli response > light > UV-A/blue light > zeitlupe-mediated photoperception > regulator protein (GIGANTEA) (2)
